Biosynthesis of various plant secondary metabolites - Shewanella benthica
KEGG pathway sbk00999
Organism: Shewanella benthica (Prokaryotes > Bacteria > other Gammaproteobacteria > Shewanella)
Derived from the reference map by orthology, which does not show that the pathway is active here.
Class: Metabolism > Biosynthesis of other secondary metabolites

## Reactions
- L-Methionine => S-Adenosyl-L-methionine. Orthophosphate + Diphosphate + S-Adenosyl-L-methionine <=> ATP + L-Methionine + H2O (R00177, EC 2.5.1.6). Catalysed by S-adenosylmethionine synthetase: metK (SHEWBE_1449).
- 3-Dehydroshikimate => 3,5-Dehydroshikimate. 3-Dehydroshikimate + NADP+ <=> 3,5-Dehydroshikimate + NADPH + H+ (R12885, EC 1.1.1.25). Catalysed by shikimate dehydrogenase: aroE (SHEWBE_0632).
